Multi-process regulation > phosphatidylinositol and inositol phosphate system > degradation > SAC phosphoinositide phosphatase activities > SAC-group-II  phosphoinositide 3-/4-phosphatase
Vaccinium macrocarpon, MapMan bin assignment (PLAZA 5.0)

Identifier: 27.5.2.7.2
Parent bin: Multi-process regulation > phosphatidylinositol and inositol phosphate system > degradation > SAC phosphoinositide phosphatase activities

Genes assigned to this bin (1):
- vmacro18458
